78355.7 (emmamglass/ProbioticsAndWomensHealth): Valine, leucine and isoleucine biosynthesis
Organism: Streptomyces somaliensis
18 reactions and 15 genes.
The model file names no subsystems; reactions are grouped by the subsystem or pathway that their identifiers have in BiGG, VMH, KEGG or MetaCyc, so a group may be only a fragment of its pathway.
Gene identifiers with a prefix, such as sfa:Sfla_1749, appear to be sequence matches in KEGG and can belong to other species.

1. (R)-2-Methylmalate Hydro-Lyase, EC 4.2.1.35
   D-Citramalate <-> H2O + Citraconate  (cytosol)
   Genes: sfa:Sfla_1749 or srn:A4G23_04115

2. 2-methylmaleate hydratase
   Citraconate + H2O <-> D-erythro-3-Methylmalate  (cytosol)
   Genes: sfa:Sfla_1749 or srn:A4G23_04115

3. (2R,3S)-3-methylmalate:NAD+ oxidoreductase, EC 1.1.1.85
   NAD + D-erythro-3-Methylmalate -> NADH + CO2 + 2-Oxobutyrate  (cytosol)
   Genes: srn:A4G23_04083

4. Acetolactate Synthase, EC 2.2.1.6
   Pyruvate + H+ + 2-Oxobutyrate <-> CO2 + 2-Aceto-2-hydroxybutanoate  (cytosol)
   Genes: srn:A4G23_01807 or sld:T261_2547 or srn:A4G23_04074 or srn:A4G23_04073

5. (S)-2-Aceto-2-hydroxybutanoate:NADP+ oxidoreductase (isomerizing), EC 1.1.1.86, 5.4.99.3
   2-Aceto-2-hydroxybutanoate <-> (R)-3-Hydroxy-3-methyl-2-oxopentanoate  (cytosol)
   Genes: srn:A4G23_04075

6. (R)-2,3-Dihydroxy-3-methylpentanoate:NADP+ oxidoreductase, EC 1.1.1.86
   NADP + 2,3-Dihydroxy-3-methylvalerate <-> NADPH + H+ + (R)-3-Hydroxy-3-methyl-2-oxopentanoate  (cytosol)
   Genes: srn:A4G23_04075

7. Isopropylmalate Isomerase, EC 4.2.1.33
   3-Isopropylmalate <-> H2O + 2-Isopropylmaleate  (cytosol)
   Genes: sfa:Sfla_1749 or srn:A4G23_04115

8. Isopropylmalate Isomerase, EC 4.2.1.33
   2-Isopropylmalate <-> 2-Isopropylmaleate + H2O  (cytosol)
   Genes: sfa:Sfla_1749 or srn:A4G23_04115

9. (S)-2-acetolactate pyruvate-lyase (carboxylating), EC 2.2.1.6, 4.1.3.18
   2 Pyruvate + H+ -> CO2 + (2S)-2-hydroxy-2-methyl-3-oxobutanoate  (cytosol)
   Genes: srn:A4G23_01807 or sld:T261_2547 or srn:A4G23_04074 or srn:A4G23_04073

10. (R)-2,3-Dihydroxy-3-methylbutanoate:NADP+ oxidoreductase (isomerizing), EC 1.1.1.86
   NADPH + H+ + (2S)-2-hydroxy-2-methyl-3-oxobutanoate <-> NADP + (2R)-2,3-dihydroxy-3-methylbutanoate  (cytosol)
   Genes: srn:A4G23_04075

11. (R)-2,3-Dihydroxy-3-methylbutanoate hydro-lyase, EC 4.2.1.9
   (2R)-2,3-dihydroxy-3-methylbutanoate -> H2O + 3-Methyl-2-oxobutanoate  (cytosol)
   Genes: srn:A4G23_03149

12. 2-Isopropylmalate Synthase, EC 2.3.3.13, 4.1.3.12
   3-Methyl-2-oxobutanoate + H2O + Acetyl-CoA -> CoA + H+ + 2-Isopropylmalate  (cytosol)
   Genes: srn:A4G23_01602 or srn:A4G23_04090 or sacd:HS1genome_0048 or splu:LK06_023975

13. Valine--Pyruvate Aminotransferase, EC 2.6.1.66
   Pyruvate + L-Valine <-> L-Alanine + 3-Methyl-2-oxobutanoate  (cytosol)
   Genes: srn:A4G23_03655

14. (S)-2-Acetolactate methylmutase, EC 1.1.1.86, 5.4.99.3
   (2S)-2-hydroxy-2-methyl-3-oxobutanoate <-> 2-Oxo-3-hydroxyisovalerate  (cytosol)
   Genes: srn:A4G23_04075

15. (R)-2,3-Dihydroxy-3-methylbutanoate:NADP+ oxidoreductase, EC 1.1.1.86
   NADP + 2,3-Dihydroxy-isovalerate <-> NADPH + H+ + 2-Oxo-3-hydroxyisovalerate  (cytosol)
   Genes: srn:A4G23_04075

16. Dihydroxy-Acid Dehydratase, EC 4.2.1.9
   2,3-Dihydroxy-3-methylvalerate -> 3MOP + H2O  (cytosol)
   Genes: srn:A4G23_03149

17. L-Isoleucine:NAD+ oxidoreductase(deaminating), EC 1.4.1.9
   L-Isoleucine + H2O + NAD <-> 3MOP + NADH + NH3 + H+  (cytosol)
   Genes: ase:ACPL_4325

18. (2R,3S)-3-isopropylmalate:NAD+ oxidoreductase, EC 1.1.1.85
   NAD + 3-Isopropylmalate <-> 2-isopropyl-3-oxosuccinate + NADH + H+  (cytosol)
   Genes: srn:A4G23_04083